L-isoleucine biosynthesis in Malus baccata

Class: Amino-acid biosynthesis. Proteins placed by automatic annotation (unreviewed entries).

Sub-pathway: 2-oxobutanoate from L-threonine
Step 1 of 1: threonine ammonia-lyase (EC 4.3.1.19). Genes: C1H46_030370 (A0A540LC45), C1H46_001098 (A0A540NQJ6)
  L-threonine = 2-oxobutanoate + NH4(+) [RHEA:22108]

Sub-pathway: L-isoleucine from 2-oxobutanoate
Step 1 of 4: acetolactate synthase (EC 2.2.1.6). Genes: C1H46_007475 (A0A540N7D1), C1H46_006365 (A0A540NAL7)
  2 pyruvate + H(+) = (2S)-2-acetolactate + CO2 [RHEA:25249]
Step 2 of 4: ketol-acid reductoisomerase (NADP(+)) (EC 1.1.1.86); ketol-acid reductoisomerase [NAD(P)(+)] (EC 1.1.1.383). Genes: C1H46_010529 (A0A540MYJ2)
  (2R)-2,3-dihydroxy-3-methylbutanoate + NADP(+) = (2S)-2-acetolactate + NADPH + H(+) [RHEA:22068]
  (2R,3R)-2,3-dihydroxy-3-methylpentanoate + NADP(+) = (S)-2-ethyl-2-hydroxy-3-oxobutanoate + NADPH + H(+) [RHEA:13493]
Step 3 of 4: dihydroxy-acid dehydratase (EC 4.2.1.9). Genes: C1H46_010809 (A0A540MXK1)
  (2R)-2,3-dihydroxy-3-methylbutanoate = 3-methyl-2-oxobutanoate + H2O [RHEA:24809]
  (2R,3R)-2,3-dihydroxy-3-methylpentanoate = (S)-3-methyl-2-oxopentanoate + H2O [RHEA:27694]

Not placed at a step:
Other members. Genes: C1H46_034262 (A0A540L181), C1H46_032130 (A0A540L721), C1H46_032131 (A0A540L738), C1H46_025959 (A0A540LQF4), C1H46_025435 (A0A540LRC2), C1H46_025436 (A0A540LRG3), C1H46_025429 (A0A540LRJ3), C1H46_019741 (A0A540M885)
